Gravitropism under normal or artificial gravity environments

Organism: Sesamum indicum
Source: Plant Reactome R-SIN-9826798; GO: gravitropism (GO:0009630)

Inferred computationally, by protein orthology, from the curated rice pathway; names of forms and residue numbers follow that pathway's proteins.

Part of: Responses to stimuli: abiotic stimuli and stresses
Contains the pathways:
- Regulation of seed germination and coleoptile growth under submergence and normal gravity environment
- Root gravitropism
- Shoot gravitropism: development, growth, and architecture of shoot in response to gravity

Participating genes (sub-pathways included) (135): ADG1, AT-HSFA7B, BBX16, CCD7, CYP711A1, DBE1, EIR1, GBSS1, ISA3, LOC105155486, LOC105155487, LOC105155499, LOC105156218, LOC105156414, LOC105156736, LOC105156900, LOC105157996, LOC105158311, LOC105159076, LOC105159105, LOC105159576, LOC105159924, LOC105160523, LOC105160737, LOC105160801, LOC105161079, LOC105161080, LOC105161255, LOC105161286, LOC105161836, LOC105161870, LOC105162507, LOC105162721, LOC105163882, LOC105164148, LOC105164355, LOC105165053, LOC105165310, LOC105166082, LOC105166271, LOC105166569, LOC105167649, LOC105168073, LOC105168872, LOC105168958, LOC105169011, LOC105169945, LOC105170081, LOC105170662, LOC105170681, LOC105172405, LOC105172431, LOC105172468, LOC105172767, LOC105173104, LOC105173325, LOC105173493, LOC105173606, LOC105174203, LOC105176197, LOC105177269, LOC105177969, LOC105178278, MAX2, MYB59, SIN_1000245, SIN_1001791, SIN_1001865, SIN_1003351, SIN_1003352, SIN_1004122, SIN_1004459, SIN_1004975, SIN_1005013, SIN_1005842, SIN_1005871, SIN_1006995, SIN_1007176, SIN_1007471, SIN_1007549, SIN_1007978, SIN_1008388, SIN_1008832, SIN_1009219, SIN_1009981, SIN_1010064, SIN_1010129, SIN_1010491, SIN_1010783, SIN_1011428, SIN_1011518, SIN_1011576, SIN_1012160, SIN_1012364, SIN_1012989, SIN_1013665, SIN_1013798, SIN_1013800, SIN_1013829, SIN_1014654, SIN_1014743, SIN_1015126, SIN_1015489, SIN_1015594, SIN_1016266, SIN_1016588, SIN_1016874, SIN_1017608, SIN_1017801, SIN_1017805, SIN_1018539, SIN_1018619, SIN_1020519, SIN_1020794, SIN_1020978, SIN_1021336, SIN_1021558, SIN_1021618, SIN_1021622, SIN_1021859, SIN_1021914, SIN_1023103, SIN_1023516, SIN_1023771, SIN_1024510, SIN_1024646, SIN_1025174, SIN_1025481, SIN_1026218, SOB3, SOD, SPL9, SS2, WRKY25, YSL1
Oryza sativa Japonica Group genes: RBOHE, RBOHF